Organism: Nocardioides piscis. Proteins placed by automatic annotation (unreviewed entries).

Sub-pathway: L-leucine from 3-methyl-2-oxobutanoate
Step 1 of 4: 2-isopropylmalate synthase (EC 2.3.3.13). Genes: leuA (G7071_11795, A0A6G7YGI9)
  3-methyl-2-oxobutanoate + acetyl-CoA + H2O = (2S)-2-isopropylmalate + CoA + H(+) [RHEA:21524]
Step 2 of 4: 3-isopropylmalate dehydratase (EC 4.2.1.33). Genes: leuD (G7071_17790, A0A6G7YJU7)
  (2R,3S)-3-isopropylmalate = (2S)-2-isopropylmalate [RHEA:32287]
Step 3 of 4: 3-isopropylmalate dehydrogenase (EC 1.1.1.85). Genes: leuB (G7071_17935, A0A6G7YJX3)
  (2R,3S)-3-isopropylmalate + NAD(+) = 4-methyl-2-oxopentanoate + CO2 + NADH [RHEA:32271]
Step 4 of 4: branched-chain-amino-acid transaminase (EC 2.6.1.42). Genes: G7071_17930 (A0A6G7YJW2)
  L-valine + 2-oxoglutarate = 3-methyl-2-oxobutanoate + L-glutamate [RHEA:24813]
  L-isoleucine + 2-oxoglutarate = (S)-3-methyl-2-oxopentanoate + L-glutamate [RHEA:24801]
  L-leucine + 2-oxoglutarate = 4-methyl-2-oxopentanoate + L-glutamate [RHEA:18321]

Pathway: L-leucine biosynthesis (amino-acid biosynthesis) in Nocardioides piscis.
